A KEGG organism pathway
Organism: Flavobacterium oryzicola (Prokaryotes > Bacteria > Bacteroidota > Flavobacterium)
Genes are placed on KEGG's reference pathway by orthology. The organism may not use every step.
Only part of this genome's gene assignments is listed here.

Genes:
  ruvC (PQ463_19780): crossover junction endodeoxyribonuclease RuvC [K01159; EC 3.1.21.10]
  polA (PQ463_21080): DNA polymerase I [K02335; EC 2.7.7.7]
  dnaN (PQ463_06590): DNA polymerase III subunit beta [K02338; EC 2.7.7.7]
  recA (PQ463_17840): recombination protein RecA [K03553]
  recG (PQ463_05270): ATP-dependent DNA helicase RecG [K03655; EC 5.6.2.4]

This pathway is Homologous recombination - Flavobacterium oryzicola.
KEGG pathway foy03440
Class: Genetic Information Processing > Replication and repair
